Tyrosine, Tryptophan, and Phenylalanine Metabolism in Pseudomonas lutea DSM 17257
Subsystem of EMBL GEMs Pseudomonas lutea DSM 17257, a genome-scale metabolic model of Pseudomonas lutea DSM 17257. It holds 20 reactions and 28 genes.
The model file names no subsystems; reactions are grouped by the subsystem or pathway that their identifiers have in BiGG, VMH, KEGG or MetaCyc, so a group may be only a fragment of its pathway.

1. 3-deoxy-D-arabino-heptulosonate 7-phosphate synthetase, EC 2.5.1.54
   D-Erythrose 4-phosphate + H2O + Phosphoenolpyruvate => 2-Dehydro-3-deoxy-D-arabino-heptonate 7-phosphate + Phosphate  (cytosol)
   Genes: WP_037009838.1 or WP_037011067.1 or WP_037011829.1

2. 3-dehydroquinate synthase, EC 4.2.3.4
   2-Dehydro-3-deoxy-D-arabino-heptonate 7-phosphate => 3-Dehydroquinate + Phosphate  (cytosol)
   Genes: WP_037016015.1

3. 3-dehydroquinate dehydratase, irreversible, EC 4.2.1.10
   3-Dehydroquinate => 3-Dehydroshikimate + H2O  (cytosol)
   Genes: WP_037017475.1

4. Shikimate dehydrogenase, EC 1.1.1.282
   3-Dehydroshikimate + H+ + NADPH <=> NADP+ + Shikimate  (cytosol)
   Genes: WP_037010983.1 or WP_037016994.1

5. Shikimate kinase, EC 2.7.1.71
   ATP + Shikimate => ADP + H+ + Shikimate 5-phosphate  (cytosol)
   Genes: WP_037016018.1

6. 3-phosphoshikimate 1-carboxyvinyltransferase, EC 2.5.1.19
   Phosphoenolpyruvate + Shikimate 5-phosphate <=> 5-O-(1-Carboxyvinyl)-3-phosphoshikimate + Phosphate  (cytosol)
   Genes: WP_037011905.1 or WP_037013153.1

7. Chorismate synthase, EC 4.2.3.5
   5-O-(1-Carboxyvinyl)-3-phosphoshikimate => Chorismate + Phosphate  (cytosol)
   Genes: WP_037009043.1

8. Anthranilate synthase, EC 4.1.3.27
   Chorismate + L-Glutamine => Anthranilate + L-Glutamate + H+ + Pyruvate  (cytosol)
   Genes: WP_037019184.1 and WP_037019194.1

9. Anthranilate phosphoribosyltransferase, EC 2.4.2.18
   Anthranilate + 5-Phospho-alpha-D-ribose 1-diphosphate => Diphosphate + N-(5-Phospho-D-ribosyl)anthranilate  (cytosol)
   Genes: WP_037008861.1 or WP_037019310.1

10. Phosphoribosylanthranilate isomerase (irreversible), EC 5.3.1.24
   N-(5-Phospho-D-ribosyl)anthranilate => 1-(2-Carboxyphenylamino)-1-deoxy-D-ribulose 5-phosphate  (cytosol)
   Genes: WP_037011741.1

11. Indole-3-glycerol-phosphate synthase, EC 4.1.1.48
   1-(2-Carboxyphenylamino)-1-deoxy-D-ribulose 5-phosphate + H+ => C'-(3-Indolyl)-glycerol 3-phosphate + CO2 + H2O  (cytosol)
   Genes: WP_037019196.1

12. Tryptophan synthase (indoleglycerol phosphate), EC 4.2.1.20
   C'-(3-Indolyl)-glycerol 3-phosphate + L-Serine => Glyceraldehyde 3-phosphate + H2O + L-Tryptophan  (cytosol)
   Genes: WP_037017006.1 and WP_052075342.1

13. Tryptophan synthase (indoleglycerol phosphate), EC 4.2.1.20
   C'-(3-Indolyl)-glycerol 3-phosphate => Glyceraldehyde 3-phosphate + Indole  (cytosol)
   Genes: WP_052075342.1

14. Tryptophan synthase (indole), EC 4.2.1.20
   Indole + L-Serine => H2O + L-Tryptophan  (cytosol)
   Genes: WP_037017006.1

15. Phenylalanine transaminase, EC 2.6.1.9
   2-Oxoglutarate + L-Phenylalanine <=> L-Glutamate + Phenylpyruvate  (cytosol)
   Genes: WP_037009324.1 or WP_037009378.1 or WP_037011286.1 or WP_037011907.1 or WP_037012475.1 or WP_037013754.1 or WP_037016662.1

16. Tyrosine transaminase, EC 2.6.1.1, 2.6.1.5, 2.6.1.57
   2-Oxoglutarate + L-Tyrosine <=> 3-(4-Hydroxyphenyl)pyruvate + L-Glutamate  (cytosol)
   Genes: WP_037009324.1 or WP_037009378.1 or WP_037011286.1 or WP_037011907.1 or WP_037012475.1 or WP_037013754.1

17. Chorismate mutase, EC 5.4.99.5
   Chorismate => Prephenate  (cytosol)
   Genes: WP_037011909.1 or WP_037018760.1

18. Prephenate dehydrogenase, EC 1.3.1.12
   NAD+ + Prephenate => 3-(4-Hydroxyphenyl)pyruvate + CO2 + NADH  (cytosol)
   Genes: WP_037011905.1

19. Prephenate dehydratase, EC 4.2.1.91
   H+ + Prephenate => CO2 + H2O + Phenylpyruvate  (cytosol)
   Genes: WP_037011909.1

20. Indole 3 pyruvate decarboxylase, EC 4.1.1.74
   H+ + Indolepyruvate <=> CO2 + Indole 3 acetaldehyde  (cytosol)